# Folate biosynthesis - Pectobacterium sinaloense
KEGG pathway psia00790
Organism: Pectobacterium sinaloense (Prokaryotes > Bacteria > Enterobacteria > Pectobacterium)
Genes are placed on KEGG's reference pathway by orthology. The organism may not use every step.
Only part of this genome's gene assignments is listed here.
Class: Metabolism > Metabolism of cofactors and vitamins

PreQ1 biosynthesis, GTP => 7-Aminomethyl-7-deazaguanine (module M00988, complete in this genome)
(1) GTP => Formamidopyrimidine nucleoside triphosphate. Reaction R00428.
(2) Formamidopyrimidine nucleoside triphosphate => 2,5-Diaminopyrimidine nucleoside triphosphate. Reaction R05046.
(3) 2,5-Diaminopyrimidine nucleoside triphosphate => 2,5-Diamino-6-(5'-triphosphoryl-3',4'-trihydroxy-2'-oxopentyl)-amino-4-oxopyrimidine. Reaction R05048.
(4) 2,5-Diamino-6-(5'-triphosphoryl-3',4'-trihydroxy-2'-oxopentyl)-amino-4-oxopyrimidine => 7,8-Dihydroneopterin 3'-triphosphate. Reaction R04639.
(5) 7,8-Dihydroneopterin 3'-triphosphate => 6-Carboxy-5,6,7,8-tetrahydropterin. 7,8-Dihydroneopterin 3'-triphosphate + H2O <=> 6-Carboxy-5,6,7,8-tetrahydropterin + Acetaldehyde + Triphosphate (R09959, EC 4.1.2.50). Catalysed by 6-pyruvoyltetrahydropterin/6-carboxytetrahydropterin synthase: queD (ACSJGL_01850).
(6) 6-Carboxy-5,6,7,8-tetrahydropterin => 7-Carboxy-7-carbaguanine. 6-Carboxy-5,6,7,8-tetrahydropterin <=> 7-Carboxy-7-carbaguanine + Ammonia (R10002, EC 4.3.99.3). Catalysed by 7-carboxy-7-deazaguanine synthase: queE (ACSJGL_01845).
(7) 7-Carboxy-7-carbaguanine => 7-Cyano-7-carbaguanine. 2 ATP + Ammonia + 7-Carboxy-7-carbaguanine <=> 2 AMP + 2 Diphosphate + 7-Cyano-7-carbaguanine (R09978, EC 6.3.4.20). Catalysed by 7-cyano-7-deazaguanine synthase: queC (ACSJGL_13030).
(8) 7-Cyano-7-carbaguanine => 7-Aminomethyl-7-carbaguanine. 7-Aminomethyl-7-carbaguanine + 2 NADP+ <=> 7-Cyano-7-carbaguanine + 2 NADPH + 2 H+ (R07605, EC 1.7.1.13). Catalysed by 7-cyano-7-deazaguanine reductase: queF (ACSJGL_13555).

Molybdenum cofactor biosynthesis, GTP => molybdenum cofactor (module M00880, partly present)
(1) GTP => (8S)-3',8-Cyclo-7,8-dihydroguanosine 5'-triphosphate. GTP + S-Adenosyl-L-methionine + Reduced acceptor <=> (8S)-3',8-Cyclo-7,8-dihydroguanosine 5'-triphosphate + 5'-Deoxyadenosine + L-Methionine + Acceptor (R09394, EC 4.1.99.22). Catalysed by GTP 3',8-cyclase: moaA (ACSJGL_10945).
(2) (8S)-3',8-Cyclo-7,8-dihydroguanosine 5'-triphosphate => Precursor Z. (8S)-3',8-Cyclo-7,8-dihydroguanosine 5'-triphosphate + H2O <=> Precursor Z + Diphosphate (R11372, EC 4.6.1.17). Catalysed by cyclic pyranopterin monophosphate synthase: moaC (ACSJGL_10935).
(3) Precursor Z => Molybdopterin. Precursor Z + 2 Thiocarboxy-[sulfur-carrier protein] <=> Molybdopterin + 2 Sulfur-carrier protein (R09395, EC 2.8.1.12). Catalysed by molybdopterin synthase catalytic subunit: moaE (ACSJGL_10925).
(4) Molybdopterin => Adenylated molybdopterin. ATP + Molybdopterin <=> Diphosphate + Adenylated molybdopterin (R09726, EC 2.7.7.75). Catalysed by molybdopterin adenylyltransferase: moaB (ACSJGL_10940).
(5) Adenylated molybdopterin => Molybdoenzyme molybdenum cofactor. Reaction R09735.

Further reactions
  7,8-Dihydroneopterin => 6-(Hydroxymethyl)-7,8-dihydropterin. 7,8-Dihydroneopterin <=> Glycolaldehyde + 6-(Hydroxymethyl)-7,8-dihydropterin (R03504, EC 4.1.2.25). Catalysed by 7,8-dihydroneopterin aldolase/epimerase/oxygenase: folB (ACSJGL_01675).
  6-(Hydroxymethyl)-7,8-dihydropterin => 6-Hydroxymethyl-7,8-dihydropterin diphosphate. ATP + 6-(Hydroxymethyl)-7,8-dihydropterin <=> AMP + 6-Hydroxymethyl-7,8-dihydropterin diphosphate (R03503, EC 2.7.6.3). Catalysed by 2-amino-4-hydroxy-6-hydroxymethyldihydropteridine diphosphokinase: folK (ACSJGL_03040).
  6-(Hydroxymethyl)-7,8-dihydropterin => Dihydropteroate. 6-(Hydroxymethyl)-7,8-dihydropterin + 4-Aminobenzoate <=> Dihydropteroate + H2O (R03066, EC 2.5.1.15). Catalysed by dihydropteroate synthase: folP (ACSJGL_15210).
  6-Hydroxymethyl-7,8-dihydropterin diphosphate => Dihydropteroate. 6-Hydroxymethyl-7,8-dihydropterin diphosphate + 4-Aminobenzoate <=> Diphosphate + Dihydropteroate (R03067, EC 2.5.1.15). Catalysed by dihydropteroate synthase: folP.
  Dihydrofolate <=> Tetrahydrofolate. Tetrahydrofolate + NAD+ <=> Dihydrofolate + NADH + H+ (R00936, EC 1.5.1.3). Catalysed by dihydrofolate reductase: folA (ACSJGL_00695); dihydromonapterin reductase / dihydrofolate reductase: folM (ACSJGL_07630).
  Dihydrofolate <=> Tetrahydrofolate. Tetrahydrofolate + NADP+ <=> Dihydrofolate + NADPH + H+ (R00939, EC 1.5.1.3). Catalysed by dihydrofolate reductase: folA; dihydromonapterin reductase / dihydrofolate reductase: folM.
  GTP => 2,5-Diamino-6-(5-phospho-D-ribosylamino)pyrimidin-4(3H)-one. GTP + 4 H2O <=> Formate + 2,5-Diamino-6-(5-phospho-D-ribosylamino)pyrimidin-4(3H)-one + 2 Orthophosphate (R00425, EC 3.5.4.25). Catalysed by GTP cyclohydrolase II: ribA (ACSJGL_06540).
  7,8-Dihydroneopterin 3'-triphosphate => 6-Pyruvoyltetrahydropterin. 7,8-Dihydroneopterin 3'-triphosphate <=> 6-Pyruvoyltetrahydropterin + Triphosphate (R04286, EC 4.2.3.12). Catalysed by 6-pyruvoyltetrahydropterin/6-carboxytetrahydropterin synthase: queD.
  7,8-Dihydroneopterin 3'-triphosphate <=> 7,8-Dihydromonapterin 3'-triphosphate (R11082, EC 5.1.99.7). Catalysed by D-erythro-7,8-dihydroneopterin triphosphate epimerase: folX (ACSJGL_04465).
  7,8-Dihydroneopterin => 7,8-Dihydroxanthopterin. 7,8-Dihydroneopterin + Oxygen <=> 7,8-Dihydroxanthopterin + Formate + Glycolaldehyde (R11037, EC 1.13.11.81). Catalysed by 7,8-dihydroneopterin aldolase/epimerase/oxygenase: folB.
  7,8-Dihydroneopterin <=> 7,8-Dihydromonapterin (R11073, EC 5.1.99.8). Catalysed by 7,8-dihydroneopterin aldolase/epimerase/oxygenase: folB.
  7,8-Dihydromonapterin => 5,6,7,8-Tetrahydromonapterin. 5,6,7,8-Tetrahydromonapterin + NADP+ <=> 7,8-Dihydromonapterin + NADPH + H+ (R11019, EC 1.5.1.50). Catalysed by dihydromonapterin reductase / dihydrofolate reductase: folM.
  Dihydrofolate <=> Folate. Dihydrofolate + NAD+ <=> Folate + NADH + H+ (R02235, EC 1.5.1.3). Catalysed by dihydrofolate reductase: folA.
  Folate => Tetrahydrofolate. Tetrahydrofolate + 2 NAD+ <=> Folate + 2 NADH + 2 H+ (R00937, EC 1.5.1.3). Catalysed by dihydrofolate reductase: folA.
  Folate => Tetrahydrofolate. Tetrahydrofolate + 2 NADP+ <=> Folate + 2 NADPH + 2 H+ (R00940, EC 1.5.1.3). Catalysed by dihydrofolate reductase: folA.
  Dihydrofolate <=> Folate. Dihydrofolate + NADP+ <=> Folate + NADPH + H+ (R02236, EC 1.5.1.3). Catalysed by dihydrofolate reductase: folA.
  7,8-Dihydrobiopterin => Tetrahydrobiopterin. Tetrahydrobiopterin + NADP+ <=> 7,8-Dihydrobiopterin + NADPH + H+ (R11765, EC 1.5.1.3). Catalysed by dihydrofolate reductase: folA.
  Chorismate => 4-Amino-4-deoxychorismate. Chorismate + L-Glutamine <=> 4-Amino-4-deoxychorismate + L-Glutamate (R01716, EC 2.6.1.85). Catalysed by para-aminobenzoate synthetase component I: pabB (ACSJGL_09050).
  4-Amino-4-deoxychorismate => 4-Aminobenzoate. 4-Amino-4-deoxychorismate <=> 4-Aminobenzoate + Pyruvate (R05553, EC 4.1.3.38). Catalysed by 4-amino-4-deoxychorismate lyase: pabC (ACSJGL_05920).

Modules complete in this genome
  PreQ1 biosynthesis, GTP => 7-Aminomethyl-7-deazaguanine (M00988)
